One subsystem of EMBL GEMs Acetitomaculum ruminis DSM 5522, a genome-scale metabolic model of Acetitomaculum ruminis DSM 5522: 10 reactions and 11 genes.
The model file names no subsystems; reactions are grouped by the subsystem or pathway that their identifiers have in BiGG, VMH, KEGG or MetaCyc, so a group may be only a fragment of its pathway.

1. Phosphoribosylpyrophosphate synthetase, EC 2.7.6.1
   ATP + Alpha-D-Ribose 5-phosphate ⇌ AMP + H+ + 5-Phospho-alpha-D-ribose 1-diphosphate  (cytosol)
   Genes: WP_092871165.1

2. ATP phosphoribosyltransferase, EC 2.4.2.17
   ATP + 5-Phospho-alpha-D-ribose 1-diphosphate → Diphosphate + 1-(5-Phosphoribosyl)-ATP  (cytosol)
   Genes: WP_092869940.1

3. Phosphoribosyl-ATP pyrophosphatase, EC 3.6.1.31
   H2O + 1-(5-Phosphoribosyl)-ATP → H+ + Diphosphate + 1-(5-Phosphoribosyl)-AMP  (cytosol)
   Genes: WP_092869943.1

4. Phosphoribosyl-AMP cyclohydrolase, EC 3.5.4.19
   H2O + 1-(5-Phosphoribosyl)-AMP → 1-(5-Phosphoribosyl)-5-[(5-phosphoribosylamino)methylideneamino]imidazole-4-carboxamide  (cytosol)
   Genes: WP_092869943.1

5. 1-(5-phosphoribosyl)-5-[(5-phosphoribosylamino)methylideneamino)imidazole-4-carboxamide isomerase, EC 5.3.1.16
   1-(5-Phosphoribosyl)-5-[(5-phosphoribosylamino)methylideneamino]imidazole-4-carboxamide ⇌ 5-[(5-phospho-1-deoxyribulos-1-ylamino)methylideneamino]-1-(5-phosphoribosyl)imidazole-4-carboxamide  (cytosol)
   Genes: WP_092873005.1

6. Imidazole-glycerol-3-phosphate synthase, EC 4.1.3.-
   L-Glutamine + 5-[(5-phospho-1-deoxyribulos-1-ylamino)methylideneamino]-1-(5-phosphoribosyl)imidazole-4-carboxamide → 5-Amino-1-(5-Phospho-D-ribosyl)imidazole-4-carboxamide + D-erythro-1-(Imidazol-4-yl)glycerol 3-phosphate + L-Glutamate + H+  (cytosol)
   Genes: WP_092869830.1 or (WP_092869829.1 and WP_092869830.1)

7. Imidazoleglycerol-phosphate dehydratase, EC 4.2.1.19
   D-erythro-1-(Imidazol-4-yl)glycerol 3-phosphate → H2O + 3-(Imidazol-4-yl)-2-oxopropyl phosphate  (cytosol)
   Genes: WP_092869942.1

8. Histidinol-phosphate transaminase, EC 2.6.1.9
   L-Glutamate + 3-(Imidazol-4-yl)-2-oxopropyl phosphate → 2-Oxoglutarate + L-Histidinol phosphate  (cytosol)
   Genes: WP_092871671.1

9. Histidinol-phosphatase, EC 3.1.3.15
   H2O + L-Histidinol phosphate → L-Histidinol + Phosphate  (cytosol)
   Genes: WP_009322360.1 or WP_092869945.1

10. Histidinol dehydrogenase, EC 1.1.1.23
   H2O + L-Histidinol + 2 NAD+ → 3 H+ + L-Histidine + 2 NADH  (cytosol)
   Genes: WP_092869941.1

Subsystem: Histidine metabolism